KEGG_VACUOLAR_PROTEIN_SORTING-ASSOCIATED_PROTEIN_VTA1
Populus trichocarpa, PlantGSEA

vacuolar protein sorting-associated protein VTA1

Genes (1):
Potri.011G082000
